EMBL GEMs Fluoribacter dumoffii NY 23: Nitrogen metabolism
Organism: Fluoribacter dumoffii NY 23
7 reactions and 6 genes.
The model file names no subsystems; reactions are grouped by the subsystem or pathway that their identifiers have in BiGG, VMH, KEGG or MetaCyc, so a group may be only a fragment of its pathway.

1. Agmatine deaminase, EC 3.5.3.12
   Agmatine + H2O => H+ + Ammonium + N-Carbamoylputrescine  (cytosol)

2. N-carbamoylputrescine amidohydrolase
   2 H+ + 2 H2O + N-Carbamoylputrescine => Bicarbonate + Ammonium + Putrescine  (cytosol)
   Genes: KYQ_RS00040 [WP_010652119_1]

3. Allantoinase, EC 3.5.2.5
   Allantoin + H2O => Allantoate + H+  (cytosol)
   Genes: WP_010653941.1

4. GLYCL 2, EC 2.1.2.10
   CO2 + 5,10-Methylenetetrahydrofolate + Nicotinamide adenine dinucleotide - reduced + Ammonium => Glycine + Nicotinamide adenine dinucleotide + 5,6,7,8-Tetrahydrofolate  (cytosol)
   Genes: gcvT [WP_010655188_1]

5. Carboxylic acid dissociation
   CO2 + H2O <=> Carbonic acid  (cytosol)
   Genes: KYQ_RS08200 [WP_010653055_1] or KYQ_RS10875 [WP_010654298_1]

6. Nitric Oxide reductase (cytochrome b) periplasmic
   Menaquinol 8 [cytosol] + 2 Nitric oxide [periplasm] => Menaquinone 8 [cytosol] + H2O [periplasm] + Nitrous oxide [periplasm]
   Genes: KYQ_RS08685 [WP_019349878_1]

7. Ureidoglycolate hydrolase, EC 3.5.3.19
   2 H+ + H2O + (-)-Ureidoglycolate => CO2 + Glyoxylate + 2 Ammonium  (cytosol)